A KEGG organism pathway
Organism: Nitrospira moscoviensis (Prokaryotes > Bacteria > Nitrospirota > Nitrospira)
Derived from the reference map by orthology, which does not show that the pathway is active here.

Interactions and regulation (reference wiring, genes placed by orthology):
- Key: -> activation, -| inhibition, => induced expression, =| repressed expression, --- binding, -+- dissociation, ..> indirect effect, -/- lost interaction, ... state change.
- NITMOv2_0021 [acrA] group (NITMOv2_0021 [acrA], NITMOv2_0024 [acrA], NITMOv2_0595 [acrA], NITMOv2_0883 [acrA], NITMOv2_1476 [acrA], NITMOv2_2502 [acrA], NITMOv2_3232 [acrA], NITMOv2_3977 [acrA]) --- acrB group (acrB, NITMOv2_0022 [acrB], NITMOv2_0025 [acrB], NITMOv2_0882 [acrB], NITMOv2_3976 [acrB])
- the complex of NITMOv2_0021 [acrA] group + acrB group --- NITMOv2_1158 [tolC]/NITMOv2_1475 [tolC]/NITMOv2_3577 [tolC]
- lpxA -> KDO2-lipid A

Genes:
- NITMOv2_3464: putative N-acetylmuramoyl-L-alanine amidase AmiB [K01448; EC 3.5.1.28]
- NITMOv2_0222: putative periplasmic serine endoprotease DegP-like [K04771; EC 3.4.21.107]
- degP (NITMOv2_0558): Serine protease Do [K04771; EC 3.4.21.107]
- NITMOv2_1350: putative Serine protease [K04771; EC 3.4.21.107]
- NITMOv2_2058: putative periplasmic serine endoprotease DegP-like [K04771; EC 3.4.21.107]
- NITMOv2_3472: putative periplasmic serine endoprotease DegP-like [K04771; EC 3.4.21.107]
- NITMOv2_3593: exported protein of unknown function [K04771; EC 3.4.21.107]
- htrA (NITMOv2_3679): putative periplasmic serine endoprotease DegP-like [K04771; EC 3.4.21.107]
- NITMOv2_0557: putative Disulfide oxidoreductase dsbA [K03673; EC 1.8.4.15]
- NITMOv2_0021: putative RND efflux system, membrane fusion protein [K03585]
- NITMOv2_0024: RND efflux system, membrane fusion protein [K03585]
- NITMOv2_0595: putative Acriflavine resistance protein acrA [K03585]
- NITMOv2_0883: putative Multidrug efflux transporter, membrane fusion protein [K03585]
- NITMOv2_1476: putative Membrane-fusion protein of multidrug efflux transporter [K03585]
- NITMOv2_2502: Putative Membrane-fusion protein of multidrug efflux transporter [K03585]
- NITMOv2_3232: hypothetical protein [K03585]
- NITMOv2_3977: RND-type efflux transporter, membrane-fusion protein [K03585]
- NITMOv2_0022: Multidrug efflux system protein [K18138]
- NITMOv2_0025: Multidrug efflux system protein [K18138]
- acrB (NITMOv2_0594): Acriflavin resistance protein acrB [K18138]
- NITMOv2_0882: putative Multidrug efflux transporter [K18138]
- acrB (NITMOv2_1477): RND-type permease AcrB [K18138]
- acrB (NITMOv2_2501): RND-type permease AcrB [K18138]
- NITMOv2_3976: RND-type efflux transporter, transmembrane pump [K18138]
- NITMOv2_1158: putative Outer membrane efflux protein [K12340]
- NITMOv2_1475: putative Outer membrane protein TolC [K12340]
- NITMOv2_3577: putative Outer membrane efflux protein [K12340]
- lpxA (NITMOv2_3536): UDP-N-acetylglucosamine acetyltransferase [K00677; EC 2.3.1.129]

This pathway is Cationic antimicrobial peptide (CAMP) resistance - Nitrospira moscoviensis.
KEGG pathway nmv01503
Class: Human Diseases > Drug resistance: antimicrobial

Cationic antimicrobial peptides (CAMPs) play an important role in host defense against microbial infection and are key components of the innate immune response. These are found among all classes of life ranging from prokaryotes to humans. In addition to the natural peptides, thousands of synthetic variants have been produced. CAMPs weaken the integrity of the bacterial inner and outer membranes and subsequently kill bacterial cells. On the other hand, bacteria have developed a number of mechanisms against CAMPs. These resistance mechanisms include decreased affinity to CAMPs by substitution of anionic cell surface constituents with cationic molecules; biosynthesis and crosslinking of cell envelope components; external trapping mechanisms that bind or neutralize the CAMPs by direct secretion of proteins, or the release of CAMPs binding molecules from the host cell surface; membrane efflux pumps; and production of peptidases.
